mycolyl-arabinogalactan-peptidoglycan complex biosynthesis in Corynebacterium pseudopelargi
Subsystem of Corynebacterium-Pseudopelargi (paromita98/RECONSTRUCTION-OF-GENOME-SCALE-METABOLIC-MODEL), a genome-scale metabolic model of Corynebacterium pseudopelargi. It holds 4 reactions and 1 gene.

- UDP-glucose <-> UDP-galactose in the cytosol. UDPglucose 4-epimerase (EC 5.1.3.2), encoded by NZ_CP033898_1_1038029_1037088.
- UDP-galactose <-> UDP-D-galacto-1,4-furanose in the cytosol. UDP-D-galactopyranose furanomutase (EC 5.4.99.9), no gene assigned.
- UDP-N-acetylglucosamine <-> UDP-N-acetyl-D-galactosamine in the cytosol. UDP-N-acetyl-D-glucosamine 4-epimerase (EC 5.1.3.2), encoded by NZ_CP033898_1_1038029_1037088.
- dTDPglucose <-> dTDP-galactose in the cytosol. dTDPglucose 4-epimerase (EC 5.1.3.2), encoded by NZ_CP033898_1_1038029_1037088.